KBase model GCF_000014005.1: Fatty acid elongation
Organism: Candidatus Koribacter versatilis Ellin345
12 reactions and 5 genes.
The model file names no subsystems; reactions are grouped by the subsystem or pathway that their identifiers have in BiGG, VMH, KEGG or MetaCyc, so a group may be only a fragment of its pathway.

1. (S)-3-Hydroxyhexadecanoyl-CoA:NAD+ oxidoreductase (rxn03239_c0), EC 1.1.1.211, 1.1.1.35
   NAD + (S)-3-Hydroxyhexadecanoyl-CoA ⇌ NADH + H+ + 3-Oxopalmitoyl-CoA  (cytosol)
   Genes: ACID345_RS06235 and ACID345_RS12730 and ACID345_RS14235

2. myristoyl-CoA:acetylCoA C-myristoyltransferase (rxn02804_c0), EC 2.3.1.155, 2.3.1.16
   Acetyl-CoA + Myristoyl-CoA ⇌ CoA + 3-Oxopalmitoyl-CoA  (cytosol)
   Genes: ACID345_RS12735 and ACID345_RS16730

3. Hexanoyl-CoA:acetyl-CoA C-acyltransferase (rxn03248_c0), EC 2.3.1.16
   Acetyl-CoA + Hexanoyl-CoA ⇌ CoA + 3-Oxooctanoyl-CoA  (cytosol)
   Genes: ACID345_RS12735 and ACID345_RS16730

4. (S)-Hydroxyoctanoyl-CoA:NAD+ oxidoreductase (rxn03246_c0), EC 1.1.1.211, 1.1.1.35
   NAD + (S)-Hydroxyoctanoyl-CoA ⇌ NADH + H+ + 3-Oxooctanoyl-CoA  (cytosol)
   Genes: ACID345_RS06235 and ACID345_RS12730 and ACID345_RS14235

5. (S)-3-Hydroxytetradecanoyl-CoA:NAD+ oxidoreductase (rxn06777_c0), EC 1.1.1.211, 1.1.1.35
   NAD + (S)-3-Hydroxytetradecanoyl-CoA ⇌ NADH + H+ + 3-Oxotetradecanoyl-CoA  (cytosol)
   Genes: ACID345_RS06235 and ACID345_RS12730 and ACID345_RS14235

6. Lauroyl-CoA:acetyl-CoA C-acyltransferase (rxn06510_c0), EC 2.3.1.16
   Acetyl-CoA + Lauroyl-CoA ⇌ CoA + 3-Oxotetradecanoyl-CoA  (cytosol)
   Genes: ACID345_RS12735 and ACID345_RS16730

7. (S)-Hydroxydecanoyl-CoA:NAD+ oxidoreductase (rxn03244_c0), EC 1.1.1.211, 1.1.1.35
   NAD + (S)-Hydroxydecanoyl-CoA ⇌ NADH + H+ + 3-Oxodecanoyl-CoA  (cytosol)
   Genes: ACID345_RS06235 and ACID345_RS12730 and ACID345_RS14235

8. Octanoyl-CoA:acetyl-CoA C-acyltransferase (rxn02680_c0), EC 2.3.1.16
   Acetyl-CoA + Octanoyl-CoA ⇌ CoA + 3-Oxodecanoyl-CoA  (cytosol)
   Genes: ACID345_RS12735 and ACID345_RS16730

9. Decanoyl-CoA:acetyl-CoA C-acyltransferase (rxn03243_c0), EC 2.3.1.16
   Acetyl-CoA + Decanoyl-CoA ⇌ CoA + 3-Oxododecanoyl-CoA  (cytosol)
   Genes: ACID345_RS12735 and ACID345_RS16730

10. (S)-3-Hydroxydodecanoyl-CoA:NAD+ oxidoreductase (rxn03242_c0), EC 1.1.1.211, 1.1.1.35
   NAD + (S)-3-Hydroxydodecanoyl-CoA ⇌ NADH + H+ + 3-Oxododecanoyl-CoA  (cytosol)
   Genes: ACID345_RS06235 and ACID345_RS12730 and ACID345_RS14235

11. (S)-Hydroxyhexanoyl-CoA:NAD+ oxidoreductase (rxn03249_c0), EC 1.1.1.211, 1.1.1.35
   NAD + (S)-Hydroxyhexanoyl-CoA ⇌ NADH + H+ + 3-Oxohexanoyl-CoA  (cytosol)
   Genes: ACID345_RS06235 and ACID345_RS12730 and ACID345_RS14235

12. butanoyl-CoA:acetyl-CoA C-butanoyltransferase (rxn00874_c0), EC 2.3.1.16, 2.3.1.9
   Acetyl-CoA + Butyryl-CoA ⇌ CoA + 3-Oxohexanoyl-CoA  (cytosol)
   Genes: (ACID345_RS12735 and ACID345_RS16730) or (ACID345_RS12735 and ACID345_RS16730)